Pathway: Basal transcription factors - Colius striatus (speckled mousebird)
KEGG pathway csti03022
Organism: Colius striatus (speckled mousebird) (Eukaryotes > Animals > Birds > other Telluraves)
Derived from the reference map by orthology, which does not show that the pathway is active here.
Class: Genetic Information Processing > Transcription

Genes:
- GTF2A1 (104551744): transcription initiation factor IIA subunit 1 [K03122]
- GTF2A1L (104563520): TFIIA-alpha and beta-like factor [K03122]
- GTF2A2 (104560522): transcription initiation factor IIA subunit 2 [K03123]
- GTF2B (104558883): transcription initiation factor IIB [K03124]
- TBP (104551864): TATA-box-binding protein isoform X1 [K03120]
- TBPL1 (104561559): TATA box-binding protein-like protein 1 [K03120]
- TBPL2 (104562693): TATA box-binding protein-like protein 2 [K03120]
- TAF1 (104550163): transcription initiation factor TFIID subunit 1-like [K03125; EC 2.3.1.48, 2.7.11.1]
- TAF2 (104551288): transcription initiation factor TFIID subunit 2 [K03128]
- TAF7L (104554404): transcription initiation factor TFIID subunit 7 [K03132]
- TAF8 (104553959): transcription initiation factor TFIID subunit 8 [K14649]
- TAF3 (104549492): transcription initiation factor TFIID subunit 3 [K14650]
- TAF5 (104549315): transcription initiation factor TFIID subunit 5 [K03130]
- TAF5L (104558349): TAF5-like RNA polymerase II p300/CBP-associated factor-associated factor 65 kDa subunit 5L [K03130]
- TAF4B (104549415): transcription initiation factor TFIID subunit 4B [K03129]
- TAF4 (104563821): transcription initiation factor TFIID subunit 4 [K03129]
- TAF12 (104557244): transcription initiation factor TFIID subunit 12 [K03126]
- TAF9B (104561414): LOW QUALITY PROTEIN: transcription initiation factor TFIID subunit 9-like [K14535]
- TAF11 (104559302): transcription initiation factor TFIID subunit 11 [K03135]
- TAF13 (104549383): transcription initiation factor TFIID subunit 13 [K03127]
- TAF15 (104552788): TATA-binding protein-associated factor 2N-like [K14651]
- GTF2E1 (104549712): general transcription factor IIE subunit 1-like [K03136]
- GTF2E1 (104561833): LOW QUALITY PROTEIN: general transcription factor IIE subunit 1 [K03136]
- GTF2E2 (104560958): transcription initiation factor IIE subunit beta [K03137]
- GTF2F1 (104561619): general transcription factor IIF subunit 1 [K03138]
- GTF2H1 (104560201): general transcription factor IIH subunit 1 [K03141]
- 104561174: general transcription factor IIH subunit 2 [K03142]
- GTF2H3 (104555512): general transcription factor IIH subunit 3 isoform X1 [K03143]
- ERCC3 (104553003): TFIIH basal transcription factor complex helicase XPB subunit [K10843; EC 5.6.2.4]
- GTF2H5 (104555346): LOW QUALITY PROTEIN: general transcription factor IIH subunit 5 [K10845]
- CDK7 (104552951): cyclin-dependent kinase 7 [K02202; EC 2.7.11.22, 2.7.11.23]
- MNAT1 (104549340): CDK-activating kinase assembly factor MAT1 [K10842]
- CCNH (104560368): cyclin-H [K06634]
